# RNA biosynthesis > transcriptional regulation > NF-Y transcription factor complex

Organism: Trifolium pratense
Source: MapMan bin assignment (PLAZA 5.0)

RNA biosynthesis > transcriptional regulation > NF-Y transcription factor complex > component NF-YA (8):
- TPR.G14728
- TPR.G16443
- TPR.G1852
- TPR.G25336
- TPR.G26363
- TPR.G31294
- TPR.G31544
- TPR.G6525

RNA biosynthesis > transcriptional regulation > NF-Y transcription factor complex > component NF-YB (17):
TPR.G36853, TPR.G35526, TPR.G40833, TPR.G2207, TPR.G3184, TPR.G5937, TPR.G37300, TPR.G24116, TPR.G8618, TPR.G24145, TPR.G34009, TPR.G6045, TPR.G10573, TPR.G5990, TPR.G2749, TPR.G33296, TPR.G18571

RNA biosynthesis > transcriptional regulation > NF-Y transcription factor complex > component NF-YC (13):
- TPR.G14225
- TPR.G27659
- TPR.G29605
- TPR.G30677
- TPR.G31721
- TPR.G33162
- TPR.G33187
- TPR.G33210
- TPR.G33235
- TPR.G35775
- TPR.G3904
- TPR.G6037
- TPR.G9941

Identifier: 15.5.49
Parent bin: RNA biosynthesis > transcriptional regulation
Child terms with annotated genes: RNA biosynthesis > transcriptional regulation > NF-Y transcription factor complex > component NF-YA (8); RNA biosynthesis > transcriptional regulation > NF-Y transcription factor complex > component NF-YB (17); RNA biosynthesis > transcriptional regulation > NF-Y transcription factor complex > component NF-YC (13)
